UDP-N-acetyl-alpha-D-glucosamine biosynthesis in Anaeromyxobacter diazotrophicus

Class: Nucleotide-sugar biosynthesis. Proteins placed by automatic annotation (unreviewed entries).

Sub-pathway: UDP-N-acetyl-alpha-D-glucosamine from N-acetyl-alpha-D-glucosamine 1-phosphate
Step 1 of 1: UDP-N-acetylglucosamine diphosphorylase (EC 2.7.7.23); glucosamine-1-phosphate N-acetyltransferase (EC 2.3.1.157). Genes: glmU (AMYX_05300, A0A7I9VHS5)
  N-acetyl-alpha-D-glucosamine 1-phosphate + UTP + H(+) = UDP-N-acetyl-alpha-D-glucosamine + diphosphate [RHEA:13509]
  alpha-D-glucosamine 1-phosphate + acetyl-CoA = N-acetyl-alpha-D-glucosamine 1-phosphate + CoA + H(+) [RHEA:13725]
